Organism: Trogon melanurus. Proteins placed by automatic annotation (unreviewed entries).

Sub-pathway: sn-glycerol 3-phosphate from glycerol
Step 1 of 1: glycerol kinase (EC 2.7.1.30). Genes: Gk_0 (TROMEL_R05815, A0A7L0EET6)
  glycerol + ATP = sn-glycerol 3-phosphate + ADP + H(+) [RHEA:21644]

Not placed at a step:
Other members. Genes: Gk_1 (TROMEL_R11317, A0A7L0EJI3)

Pathway: glycerol degradation via glycerol kinase pathway (polyol metabolism) in Trogon melanurus.
